UDP-N-acetyl-alpha-D-glucosamine biosynthesis in Carlito syrichta

Class: Nucleotide-sugar biosynthesis. Proteins placed by automatic annotation (unreviewed entries).

Sub-pathway: N-acetyl-alpha-D-glucosamine 1-phosphate from alpha-D-glucosamine 6-phosphate (route I)
Step 1 of 2: glucosamine-phosphate N-acetyltransferase (EC 2.3.1.4). Genes: GNPNAT1 (A0A1U7UMB8)
  D-glucosamine 6-phosphate + acetyl-CoA = N-acetyl-D-glucosamine 6-phosphate + CoA + H(+) [RHEA:10292]
Step 2 of 2: phosphoacetylglucosamine mutase (EC 5.4.2.3). Genes: PGM3 (A0A1U7TT97)
  N-acetyl-alpha-D-glucosamine 1-phosphate = N-acetyl-D-glucosamine 6-phosphate [RHEA:23804]

Sub-pathway: alpha-D-glucosamine 6-phosphate from D-fructose 6-phosphate
Step 1 of 1: glucosamine-6-phosphate deaminase (EC 3.5.99.6). Genes: GNPDA2 (A0A1U7SSM6), GNPDA1 (A0A1U7U069)
  alpha-D-glucosamine 6-phosphate + H2O = beta-D-fructose 6-phosphate + NH4(+) [RHEA:12172]
Step 1 of 1: glutamine--fructose-6-phosphate transaminase (isomerizing) (EC 2.6.1.16). Genes: GFPT1 (A0A3Q0E0A9)
  D-fructose 6-phosphate + L-glutamine = D-glucosamine 6-phosphate + L-glutamate [RHEA:13237]
